# Oxidative phosphorylation - Cyanobacterium aponinum
KEGG pathway can00190
Organism: Cyanobacterium aponinum (Prokaryotes > Bacteria > Cyanobacteriota > Cyanobacterium)
The steps and any description are KEGG's general ones. This genome's genes are matched to them by orthology.
Class: Metabolism > Energy metabolism

Reactions:
Succinate + Quinone => Fumarate + Hydroquinone. Quinone + Succinate <=> Hydroquinone + Fumarate (R02164, EC 1.3.5.1). Catalysed by succinate dehydrogenase flavoprotein subunit: Cyan10605_2763; succinate dehydrogenase iron-sulfur subunit: Cyan10605_0761; succinate dehydrogenase cytochrome b subunit: Cyan10605_0341.
Ubiquinone + NADH + H+ => Ubiquinol + NAD+. Ubiquinone + NADH + H+ + 4 H+ <=> Ubiquinol + NAD+ + 4 H+ (R11945, EC 7.1.1.2). Catalysed by NAD(P)H-quinone oxidoreductase subunit 1: Cyan10605_0623; NAD(P)H-quinone oxidoreductase subunit 2: Cyan10605_3390; NAD(P)H-quinone oxidoreductase subunit 3: Cyan10605_1412; NAD(P)H-quinone oxidoreductase subunit 4: Cyan10605_1325, Cyan10605_1542, Cyan10605_2651, Cyan10605_2992, Cyan10605_3353; NAD(P)H-quinone oxidoreductase subunit 4L: Cyan10605_1623; NAD(P)H-quinone oxidoreductase subunit 5: Cyan10605_1302, Cyan10605_1324, Cyan10605_2991; NAD(P)H-quinone oxidoreductase subunit 6: Cyan10605_1624; NAD(P)H-quinone oxidoreductase subunit H: Cyan10605_3331; NAD(P)H-quinone oxidoreductase subunit I: Cyan10605_1625; NAD(P)H-quinone oxidoreductase subunit J: Cyan10605_1410; NAD(P)H-quinone oxidoreductase subunit K: Cyan10605_1411; NAD(P)H-quinone oxidoreductase subunit L: Cyan10605_2085; NAD(P)H-quinone oxidoreductase subunit M: Cyan10605_0191; NAD(P)H-quinone oxidoreductase subunit N: Cyan10605_1375; bidirectional [NiFe] hydrogenase diaphorase subunit: Cyan10605_3468; bidirectional [NiFe] hydrogenase diaphorase subunit: Cyan10605_3469; bidirectional [NiFe] hydrogenase diaphorase subunit: Cyan10605_3471.

Other genes on the map:
Cyan10605_0596: NADH dehydrogenase (ubiquinone) [K03885; EC 1.6.5.9]
Cyan10605_1395: Protoheme IX farnesyltransferase [K02257; EC 2.5.1.141]
Cyan10605_1222: Cytochrome-c oxidase [K02276; EC 7.1.1.9]
Cyan10605_1221: cytochrome c oxidase, subunit I [K02274; EC 7.1.1.9]
Cyan10605_1220: cytochrome c oxidase, subunit II [K02275; EC 7.1.1.9]
Cyan10605_1394: cytochrome oxidase assembly [K02259; EC 1.17.99.9]
Cyan10605_1133: cytochrome bd plastoquinol oxidase subunit 1 apoprotein [K00425; EC 7.1.1.7]
Cyan10605_1134: cytochrome bd plastoquinol oxidase subunit 2 apoprotein [K00426; EC 7.1.1.7]
Cyan10605_0766: ATP synthase F1 subcomplex alpha subunit [K02111; EC 7.1.2.2, 7.2.2.1]
Cyan10605_3328: ATP synthase F1 subcomplex beta subunit [K02112; EC 7.1.2.2, 7.2.2.1]
Cyan10605_0765: ATP synthase F1 subcomplex gamma subunit [K02115]
Cyan10605_0767: ATP synthase F1 subcomplex delta subunit [K02113]
Cyan10605_3327: ATP synthase F1 subcomplex epsilon subunit [K02114]
Cyan10605_0771: ATP synthase F0 subcomplex A subunit [K02108]
Cyan10605_0768: ATP synthase subunit b [K02109]
Cyan10605_0769: ATP synthase F0 subcomplex B' subunit [K02109]
Cyan10605_0770: ATP synthase F0 subcomplex C subunit [K02110]
Cyan10605_0858: plasma-membrane proton-efflux P-type ATPase [K01535; EC 7.1.2.1]
Cyan10605_2571: Inorganic pyrophosphatase [K01507; EC 3.6.1.1]
Cyan10605_2603: Polyphosphate kinase [K00937; EC 2.7.4.1]

Modules complete in this genome:
NAD(P)H:quinone oxidoreductase, chloroplasts and cyanobacteria (M00145)
Cytochrome c oxidase, prokaryotes (M00155)
F-type ATPase, prokaryotes and chloroplasts (M00157)
